Organism: Halalkalibacter krulwichiae AM31D, genome GCF_002109385.1 (Bacilli); 5 of 7 orthologous groups of one pathway present.

- Dcd, dCTP deaminase (COG0717; EC 3.5.4.13): BkAM31D_RS06825 (WP_066160847.1, 230 aa)
- Dut2, Dimeric dUTPase (COG4508; EC 3.6.1.23): BkAM31D_RS02105 (WP_066158395.1, 169 aa), BkAM31D_RS17000 (WP_066153349.1, 162 aa)
- ThyA, Thymidylate synthase (COG0207; EC 2.1.1.45): BkAM31D_RS18450 (WP_066156564.1, 318 aa)
- ThyX, Thymidylate synthase, FAD-dependent (COG1351; EC 2.1.1.148): BkAM31D_RS02020 (WP_066158427.1, 255 aa)
- Tmk, Thymidylate kinase (COG0125; EC 2.7.4.9): BkAM31D_RS00190 (WP_066159843.1, 212 aa)
Not found in this genome: NrdD (COG1328), Dut (COG0756)

Pathway or system: Thymidylate biosynthesis.
